EMBL GEMs Caloramator mitchellensis VF08: genome-scale metabolic model of Caloramator mitchellensis VF08
Built automatically with CarveMe from the RefSeq genome (Machado et al. 2018, PMID 30192979).

The model has 1156 reactions, 880 metabolites and 553 genes. Metabolites by compartment: cytosol 637, extracellular space 130, periplasm 113.
The model file names no subsystems; reactions are grouped by the subsystem or pathway that their identifiers have in BiGG, VMH, KEGG or MetaCyc, so a group may be only a fragment of its pathway.

Subsystems (reactions, genes):
- Exchange and demand reactions: 131, 0
- Nucleotide Salvage Pathway: 95, 58
- Cell Envelope Biosynthesis: 92, 29
- Glycerophospholipid metabolism: 90, 9
- Cofactor and Prosthetic Group Biosynthesis: 82, 67
- Transport, Inner Membrane: 76, 25
- Transport: 64, 66
- Alternate Carbon Metabolism: 64, 64
- Transport, Outer Membrane Porin: 49, 1
- Membrane Lipid Metabolism: 34, 12
- Transport, extracellular: 29, 15
- Purine and Pyrimidine Biosynthesis: 23, 27
- Inorganic Ion Transport and Metabolism: 22, 11
- Arginine and proline metabolism: 17, 14
- Glycolysis / Gluconeogenesis: 16, 19
- Cysteine Metabolism: 15, 12
- Reactions with no subsystem: 13, 15
- Threonine and Lysine Metabolism: 13, 17
- Tyrosine, Tryptophan, and Phenylalanine Metabolism: 13, 15
- Methionine Metabolism: 11, 8
- Folate Metabolism: 10, 7
- Membrane Metabolism: 9, 0
- Pentose phosphate pathway: 9, 8
- Nucleotides and nucleic acids: 7, 5
- Nitrogen metabolism: 7, 6
- Galactose metabolism: 6, 4
- Pyruvate metabolism: 6, 7
- Alanine and Aspartate Metabolism: 6, 8
- Oxidative Phosphorylation: 6, 7
- Energy Metabolism: 6, 16
- NAD Metabolism: 6, 4
- Transport, Outer Membrane: 5, 1
- Lipids: 5, 1
- Anaplerotic Reactions: 5, 4
- Nucleotide Metabolism: 4, 4
- Amino acids and related molecules: 4, 3
- Butanoate metabolism: 4, 4
- Citric Acid Cycle: 4, 6
- Pyrimidine metabolism: 4, 4
- Valine, leucine and isoleucine degradation: 4, 2
- Glycine and Serine Metabolism: 4, 5
- Glutamate metabolism: 4, 5
- Carbohydrates and related molecules: 4, 3
- Histidine metabolism: 4, 4
- Central Metabolism: 4, 3
- Glycerolipid metabolism: 3, 3
- Starch metabolism: 3, 2
- Membrane bioenergetics: 3, 2
- Methylglyoxal Metabolism: 3, 3
- Glycine, serine, alanine, and threonine metabolism: 3, 1
- Valine, leucine, and isoleucine metabolism: 3, 2
- Fatty Acid Degradation: 2, 1
- Aromatic Compound degradation: 2, 0
- Purine metabolism: 2, 2
- Riboflavin metabolism: 2, 2
- Fatty Acid Metabolism: 2, 0
- Putative Transporters: 2, 1
- Glyoxylate Metabolism: 2, 1
- Nitrite metabolism: 2, 3
- Starch and sucrose metabolism: 2, 3
- Vitamins and Cofactor Biosynthesis: 2, 1
- Biomass and maintenance functions: 2, 3
- Amino Acid Metabolism: 2, 3
- Benzoate degradation: 1, 1
- Nucleotides: 1, 1
- Thiamine metabolism: 1, 0
- IMP Biosynthesis: 1, 2
- Cellulose Metabolism: 1, 1
- Alternate Carbon and Nitrogen source, Amines and Polyamines Metabolism: 1, 1
- Folate biosynthesis: 1, 0
- Phenylacetyl-CoA pathway: 1, 0
- Fatty acid synthesis: 1, 0
- Phosphate and sulfur: 1, 0
- Glycogen Metabolism: 1, 1
- Channel-type facilitator: 1, 5
- Murein Recycling: 1, 1
- Fructose and mannose metabolism: 1, 1
- Photosynthesis: 1, 1
- Sulfur metabolism: 1, 0
- Nicotinate and nicotinamide metabolism: 1, 1
- Nitrate Reduction Pathway: 1, 3
- ORN transport: 1, 0
- Photorespiration/Glyoxylate Degredation: 1, 1
- Phenylalanine metabolism: 1, 0
- Propanoate metabolism: 1, 0
- Raffinose Metabolism: 1, 1
- Glycogen and sucrose metabolism: 1, 1
- Cofactor and Prosthetic Group Metabolism: 1, 2
- ATP-driven transport: 1, 5
- Tryptophan metabolism: 1, 2
- Aminosugar metabolism: 1, 3

Biomass reaction Biomass reaction: 0.000215957 10-Formyltetrahydrofolate + 0.497466 L-Alanine + 0.000215957 S-Adenosyl-L-methionine + 0.286451 L-Arginine + 0.233442 L-Asparagine + 0.233442 L-Aspartate + 52.4155 ATP + 0.00504062 Calcium + 0.00504062 Chloride + 0.000557809 Coenzyme A + 9.68419e-05 Co2+ + 0.129292 CTP + 0.000686609 Cu2+ + 0.0886878 L-Cysteine + 0.0253397 DATP + 0.0261638 DCTP + 0.0261638 DGTP + 0.0253397 DTTP + 0.000215957 Flavin adenine dinucleotide oxidized + 0.00650293 Fe2+ + 0.00756142 Fe3+ + 0.254849 L-Glutamine + 0.254849 L-Glutamate + 0.59329 Glycine + 0.208303 GTP + 47.0666 H2O + 0.0917461 L-Histidine + 0.281354 L-Isoleucine + 0.189029 Potassium + 0.436303 L-Leucine + 0.332324 L-Lysine + 0.148832 L-Methionine + 0.00840103 Magnesium + 0.000215957 5,10-Methylenetetrahydrofolate + 0.000669178 Mn2+ + 9.68419e-05 Menaquinol 8 + 0.00177318 Nicotinamide adenine dinucleotide + 0.000432883 Nicotinamide adenine dinucleotide phosphate + 0.179414 L-Phenylalanine + 0.214074 L-Proline + 0.000215957 Pyridoxal 5'-phosphate + 0.000215957 Riboflavin + 0.208977 L-Serine + 0.004201 Sulfate + 0.000215957 5,6,7,8-Tetrahydrofolate + 0.000215957 Thiamine diphosphate + 0.245675 L-Threonine + 0.0550478 L-Tryptophan + 0.133541 L-Tyrosine + 0.0968419 Undecaprenyl-diphospho-N-acetylmuramoyl-(N-acetylglucosamine)-L-ala-D-glu-meso-2,6-diaminopimeloyl-D-ala-D-ala + 0.139553 UTP + 0.409798 L-Valine + 0.000330231 Zinc => 52.2462 ADP + 52.2462 H+ + 52.242 Phosphate + 0.749462 Diphosphate